Tyrosine metabolism - Verminephrobacter eiseniae
KEGG pathway vei00350
Organism: Verminephrobacter eiseniae (Prokaryotes > Bacteria > Betaproteobacteria > Verminephrobacter)
Genes are placed on KEGG's reference pathway by orthology. The organism may not use every step.
Class: Metabolism > Amino acid metabolism

Tyrosine degradation, tyrosine => homogentisate (module M00044, partly present):
1) L-Tyrosine <=> 3-(4-Hydroxyphenyl)pyruvate. L-Tyrosine + 2-Oxoglutarate <=> 3-(4-Hydroxyphenyl)pyruvate + L-Glutamate (R00734, EC 2.6.1.1, 2.6.1.57, 2.6.1.9). Catalysed by aspartate aminotransferase: Veis_2902; histidinol-phosphate aminotransferase: Veis_4374; aromatic-amino-acid transaminase: Veis_2370.
2) 3-(4-Hydroxyphenyl)pyruvate => Homogentisate. 3-(4-Hydroxyphenyl)pyruvate + Oxygen <=> Homogentisate + CO2 (R02521, EC 1.13.11.27). Catalysed by 4-hydroxyphenylpyruvate dioxygenase: Veis_2137.
3) Homogentisate => 4-Maleylacetoacetate. Reaction R02519. No gene is listed for this step.
4) 4-Maleylacetoacetate <=> 4-Fumarylacetoacetate (R03181, EC 5.2.1.2). Catalysed by maleylacetoacetate isomerase: Veis_3821.
5) 4-Fumarylacetoacetate => Acetoacetate + Fumarate. Acetoacetate + Fumarate <=> 4-Fumarylacetoacetate + H2O (R01364, EC 3.7.1.2). Catalysed by fumarylacetoacetate (FAA) hydrolase: Veis_0991, Veis_4629.

Further reactions:
- 2-Hydroxy-5-carboxymethylmuconate semialdehyde <=> 5-Carboxymethyl-2-hydroxymuconate. 2-Hydroxy-5-carboxymethylmuconate semialdehyde + NAD+ + H2O <=> 5-Carboxymethyl-2-hydroxymuconate + NADH + H+ (R04418, EC 1.1.1.312). Catalysed by 2-hydroxy-4-carboxymuconate semialdehyde hemiacetal dehydrogenase: Veis_0171.
- 3,4-Dihydroxy-L-phenylalanine => Dopamine. 3,4-Dihydroxy-L-phenylalanine <=> Dopamine + CO2 (R02080, EC 4.1.1.28). Catalysed by aromatic-L-amino-acid/L-tryptophan decarboxylase: Veis_4529.
- L-Tyrosine => Tyramine. L-Tyrosine <=> Tyramine + CO2 (R00736, EC 4.1.1.28). Catalysed by aromatic-L-amino-acid/L-tryptophan decarboxylase: Veis_4529.
- Tyramine => 4-Hydroxyphenylacetaldehyde. Tyramine + H2O + Oxygen <=> 4-Hydroxyphenylacetaldehyde + Ammonia + Hydrogen peroxide (R02382, EC 1.4.3.4). Catalysed by monoamine oxidase: Veis_0808.
- 2,5-Dihydroxybenzoate => Maleylpyruvate. 2,5-Dihydroxybenzoate + Oxygen <=> Maleylpyruvate (R02656, EC 1.13.11.4). Catalysed by gentisate 1,2-dioxygenase: Veis_4214.
- 3-Fumarylpyruvate => Pyruvate + Fumarate. 3-Fumarylpyruvate + H2O <=> Fumarate + Pyruvate (R01085, EC 3.7.1.20). Catalysed by fumarylpyruvate hydrolase: Veis_3822.
- 2-Hydroxy-5-carboxymethylmuconate semialdehyde <=> 5-Carboxymethyl-2-hydroxymuconate. 2-Hydroxy-5-carboxymethylmuconate semialdehyde + NADP+ + H2O <=> 5-Carboxymethyl-2-hydroxymuconate + NADPH + H+ (R04419, EC 1.1.1.312). Catalysed by 2-hydroxy-4-carboxymuconate semialdehyde hemiacetal dehydrogenase: Veis_0171.
- 2-Hydroxyhepta-2,4-dienedioate => 2,4-Dihydroxyhept-2-enedioate. 2-Hydroxyhepta-2,4-dienedioate + H2O <=> 2,4-Dihydroxyhept-2-enedioate (R06897, EC 4.2.1.-). Catalysed by 2-oxo-hept-3-ene-1,7-dioate hydratase: Veis_2410.
- 2,4-Dihydroxyhept-2-enedioate => Succinate semialdehyde. Succinate semialdehyde + Pyruvate <=> 2,4-Dihydroxyhept-2-enedioate (R01647, EC 4.1.2.52). Catalysed by 4-hydroxy-2-oxoheptanedioate aldolase: Veis_0796.
- Succinate semialdehyde => Succinate. Succinate semialdehyde + NAD+ + H2O <=> Succinate + NADH + H+ (R00713, EC 1.2.1.16). Catalysed by succinate-semialdehyde dehydrogenase / glutarate-semialdehyde dehydrogenase: Veis_3197, Veis_4041, Veis_4520.
- Succinate semialdehyde => Succinate. Succinate semialdehyde + NADP+ + H2O <=> Succinate + NADPH + H+ (R00714, EC 1.2.1.16, 1.2.1.79). Catalysed by succinate-semialdehyde dehydrogenase / glutarate-semialdehyde dehydrogenase: Veis_3197, Veis_4041, Veis_4520.
- 2-Oxohept-3-enedioate => 2,4-Dihydroxyhept-2-enedioate. 2-Oxohept-3-enedioate + H2O <=> 2,4-Dihydroxyhept-2-enedioate (R04132, EC 4.2.1.-). Catalysed by 2-oxo-hept-3-ene-1,7-dioate hydratase: Veis_2410.
- Dopamine => 3,4-Dihydroxyphenylacetaldehyde. Dopamine + H2O + Oxygen <=> 3,4-Dihydroxyphenylacetaldehyde + Ammonia + Hydrogen peroxide (R04300, EC 1.4.3.4). Catalysed by monoamine oxidase: Veis_0808.
- 3-Methoxytyramine => 3-Methoxy-4-hydroxyphenylacetaldehyde. 3-Methoxytyramine + H2O + Oxygen <=> 3-Methoxy-4-hydroxyphenylacetaldehyde + Hydrogen peroxide + Ammonia (R04890, EC 1.4.3.4). Catalysed by monoamine oxidase: Veis_0808.
- L-Noradrenaline => 3,4-Dihydroxymandelaldehyde. L-Noradrenaline + H2O + Oxygen <=> 3,4-Dihydroxymandelaldehyde + Ammonia + Hydrogen peroxide (R02532, EC 1.4.3.4). Catalysed by monoamine oxidase: Veis_0808.
- L-Normetanephrine => 3-Methoxy-4-hydroxyphenylglycolaldehyde. L-Normetanephrine + H2O + Oxygen <=> 3-Methoxy-4-hydroxyphenylglycolaldehyde + Ammonia + Hydrogen peroxide (R04893, EC 1.4.3.4). Catalysed by monoamine oxidase: Veis_0808.
- L-Adrenaline => 3,4-Dihydroxymandelaldehyde. L-Adrenaline + H2O + Oxygen <=> 3,4-Dihydroxymandelaldehyde + Methylamine + Hydrogen peroxide (R02919, EC 1.4.3.4). Catalysed by monoamine oxidase: Veis_0808.
- L-Metanephrine => 3-Methoxy-4-hydroxyphenylglycolaldehyde. L-Metanephrine + H2O + Oxygen <=> 3-Methoxy-4-hydroxyphenylglycolaldehyde + Hydrogen peroxide + Methylamine (R04894, EC 1.4.3.4). Catalysed by monoamine oxidase: Veis_0808.
- (R)-3-(4-Hydroxyphenyl)lactate <=> 3-(4-Hydroxyphenyl)pyruvate. (R)-3-(4-Hydroxyphenyl)lactate + NAD+ <=> 3-(4-Hydroxyphenyl)pyruvate + NADH + H+ (R03337, EC 1.1.1.237). Catalysed by hydroxycarboxylate dehydrogenase B: Veis_1530.
- (R)-3-(4-Hydroxyphenyl)lactate <=> 3-(4-Hydroxyphenyl)pyruvate. (R)-3-(4-Hydroxyphenyl)lactate + NADP+ <=> 3-(4-Hydroxyphenyl)pyruvate + NADPH + H+ (R03339, EC 1.1.1.237). Catalysed by hydroxycarboxylate dehydrogenase B: Veis_1530.
- 3,4-Dihydroxyphenylethyleneglycol <=> 3,4-Dihydroxymandelaldehyde. 3,4-Dihydroxyphenylethyleneglycol + NAD+ <=> 3,4-Dihydroxymandelaldehyde + NADH + H+ (R04880, EC 1.1.1.1). Catalysed by S-(hydroxymethyl)glutathione dehydrogenase / alcohol dehydrogenase: Veis_4025.
